Organism: Marchantia polymorpha
Source: MapMan bin assignment (MapMan store resource 538)

Genes assigned to this bin (2):
- mapoly0092s0082
- mapoly0165s0024

MapMan bin: Chromatin organisation > post-translational histone modification > histone acetylation > NuA4 histone acetyltransferase complex > module shared with NuA4/SWR1 complexes > recruitment factor component SWC4
Identifier: 12.3.2.1.5.3
Parent bin: Chromatin organisation > post-translational histone modification > histone acetylation > NuA4 histone acetyltransferase complex > module shared with NuA4/SWR1 complexes
